Organism: Naegleria gruberi. Proteins placed by automatic annotation (unreviewed entries).

Member: gluconokinase (EC 2.7.1.12). Genes: NAEGRDRAFT_72955 (D2VVB3)
  D-gluconate + ATP = 6-phospho-D-gluconate + ADP + H(+) [RHEA:19433]

Pathway: D-gluconate degradation (carbohydrate acid metabolism) in Naegleria gruberi.
